One subsystem of EMBL GEMs Paenibacillus mucilaginosus 3016, a genome-scale metabolic model of Paenibacillus mucilaginosus 3016: 5 reactions and 2 genes.
The model file names no subsystems; reactions are grouped by the subsystem or pathway that their identifiers have in BiGG, VMH, KEGG or MetaCyc, so a group may be only a fragment of its pathway.

1. Benzoylsuccinyl-CoA thiolase
   CoA + 4 H+ + O-Succinylbenzoyl-CoA ⇌ Succinyl-CoA + Benzoyl-CoA  (cytosol)

2. Succinyl:benzoate CoA transferase
   4 H+ + Succinyl-CoA + Benzoate ⇌ Succinate + Benzoyl-CoA  (cytosol)

3. Benzyl alcohol dehydrogenase, EC 1.1.1.90
   NAD+ + Benzyl alcohol ⇌ H+ + NADH + Benzaldehyde  (cytosol)
   Genes: WP_014369262.1

4. Benzaldehyde dehydrogenase, EC 1.2.1.29
   H2O + NAD+ + Benzaldehyde → 2 H+ + NADH + Benzoate  (cytosol)
   Genes: WP_014369518.1

5. VNDH 2, EC 1.2.1.64
   H2O + NAD+ + 4-Hydroxybenzaldehyde → 4-Hydroxybenzoate + 2 H+ + NADH  (cytosol)
   Genes: WP_014369518.1

Subsystem: Aromatic Compound degradation